Organism: Solanum lycopersicum
Source: MapMan bin assignment (MapMan store resource 539)

Genes assigned to this bin (2):
- LOC101267351 (histone-lysine N-methyltransferase family member SUVH9-like)
- LOC101268173 (histone-lysine N-methyltransferase family member SUVH9-like)

MapMan bin: Chromatin organisation > DNA methylation > RNA-directed DNA methylation (RdDM) pathway > methyl-DNA-binding factor (SUVH2/9)
Identifier: 12.5.1.1
Parent bin: Chromatin organisation > DNA methylation > RNA-directed DNA methylation (RdDM) pathway
